Organism: Flammeovirga aprica JL-4. Proteins placed by automatic annotation (unreviewed entries).

Sub-pathway: D-glyceraldehyde 3-phosphate and glycerone phosphate from D-glucose
Step 2 of 4: glucose-6-phosphate isomerase (EC 5.3.1.9). Genes: pgi (HHU12_15020, A0A7X9RV50)
  alpha-D-glucose 6-phosphate = beta-D-fructose 6-phosphate [RHEA:11816]
Step 3 of 4: 6-phosphofructokinase (EC 2.7.1.11). Genes: pfkA (HHU12_26840, A0A7X9RZL9)
  beta-D-fructose 6-phosphate + ATP = beta-D-fructose 1,6-bisphosphate + ADP + H(+) [RHEA:16109]
Step 3 of 4: 6-phosphofructokinase (EC 2.7.1.11); diphosphate--fructose-6-phosphate 1-phosphotransferase (EC 2.7.1.90). Genes: pfkA (HHU12_11330, A0A7X9RU49)
  beta-D-fructose 6-phosphate + ATP = beta-D-fructose 1,6-bisphosphate + ADP + H(+) [RHEA:16109]
  beta-D-fructose 6-phosphate + diphosphate = beta-D-fructose 1,6-bisphosphate + phosphate + H(+) [RHEA:13613]
Step 4 of 4: fructose-bisphosphate aldolase (EC 4.1.2.13). Genes: fbaA (HHU12_30865, A0A7X9XD44)
  beta-D-fructose 1,6-bisphosphate = D-glyceraldehyde 3-phosphate + dihydroxyacetone phosphate [RHEA:14729]

Sub-pathway: D-glyceraldehyde 3-phosphate from glycerone phosphate
Step 1 of 1: triose-phosphate isomerase (EC 5.3.1.1). Genes: tpiA (HHU12_03385, A0A7X9P061)
  D-glyceraldehyde 3-phosphate = dihydroxyacetone phosphate [RHEA:18585]

Sub-pathway: pyruvate from D-glyceraldehyde 3-phosphate
Step 2 of 5: phosphoglycerate kinase (EC 2.7.2.3). Genes: pgk (HHU12_10760, A0A7X9P2N2)
  (2R)-3-phosphoglycerate + ATP = (2R)-3-phospho-glyceroyl phosphate + ADP [RHEA:14801]
Step 3 of 5: phosphoglycerate mutase (2,3-diphosphoglycerate-dependent) (EC 5.4.2.11); phosphoglycerate mutase (2,3-diphosphoglycerate-independent) (EC 5.4.2.12). Genes: gpmI (HHU12_13085, A0A7X9RUE7)
  (2R)-2-phosphoglycerate = (2R)-3-phosphoglycerate [RHEA:15901]
Step 4 of 5: phosphopyruvate hydratase (EC 4.2.1.11). Genes: eno (HHU12_16545, A0A7X9RVQ9), eno (HHU12_28035, A0A7X9XCL2), eno (HHU12_28555, A0A7X9XCP7)
  (2R)-2-phosphoglycerate = phosphoenolpyruvate + H2O [RHEA:10164]
Step 5 of 5: pyruvate kinase (EC 2.7.1.40). Genes: pyk (HHU12_03985, A0A7X9P080)
  pyruvate + ATP = phosphoenolpyruvate + ADP + H(+) [RHEA:18157]

Pathway: glycolysis (carbohydrate degradation) in Flammeovirga aprica JL-4.
